Organism: Physcomitrium patens
Source: MapMan bin assignment (PLAZA 5.0)

Light-dependent (2):
- LOC112281606 (protochlorophyllide reductase)
- LOC112289846 (protochlorophyllide reductase)

Light-dependent chaperone (4):
- LOC112273673 (protein CHAPERONE-LIKE PROTEIN OF POR1, chloroplastic)
- LOC112286792 (protein CHAPERONE-LIKE PROTEIN OF POR1, chloroplastic)
- LOC112288547 (protein CHAPERONE-LIKE PROTEIN OF POR1, chloroplastic)
- LOC112292001 (protein CHAPERONE-LIKE PROTEIN OF POR1, chloroplastic)

MapMan bin: Coenzyme metabolism > chlorophyll metabolism > chlorophyll biosynthesis > protochlorophyllide oxidoreductase (POR) activities
Identifier: 7.13.1.4
Parent bin: Coenzyme metabolism > chlorophyll metabolism > chlorophyll biosynthesis
Child terms with annotated genes: Coenzyme metabolism > chlorophyll metabolism > chlorophyll biosynthesis > protochlorophyllide oxidoreductase (POR) activities > light-dependent POR (2); Coenzyme metabolism > chlorophyll metabolism > chlorophyll biosynthesis > protochlorophyllide oxidoreductase (POR) activities > light-dependent POR chaperone (CPP1) (4)
